Pathway: Glycolysis / Gluconeogenesis - Salipaludibacillus sp. LMS25
KEGG pathway slms00010
Organism: Salipaludibacillus sp. LMS25 (Prokaryotes > Bacteria > Bacilli > Salipaludibacillus)
Genes are placed on KEGG's reference pathway by orthology. The organism may not use every step.
Class: Metabolism > Carbohydrate metabolism

Glycolysis is the process of converting glucose into pyruvate and generating small amounts of ATP (energy) and NADH (reducing power). It is a central pathway that produces important precursor metabolites: six-carbon compounds of glucose-6P and fructose-6P and three-carbon compounds of glycerone-P, glyceraldehyde-3P, glycerate-3P, phosphoenolpyruvate, and pyruvate. Acetyl-CoA, another important precursor metabolite, is produced by oxidative decarboxylation of pyruvate. When the enzyme genes of this pathway are examined in completely sequenced genomes, the reaction steps of three-carbon compounds from glycerone-P to pyruvate form a conserved core module, which is found in almost all organisms and which sometimes contains operon structures in bacterial genomes. Gluconeogenesis is a synthesis pathway of glucose from noncarbohydrate precursors. It is essentially a reversal of glycolysis with minor variations of alternative paths.

Glycolysis (Embden-Meyerhof pathway), glucose => pyruvate (module M00001, complete in this genome)
Step 1: alpha-D-Glucose => alpha-D-Glucose 6-phosphate. ATP + alpha-D-Glucose <=> ADP + alpha-D-Glucose 6-phosphate (R01786, EC 2.7.1.2). Catalysed by glucokinase: MM221_18055.
Step 2: alpha-D-Glucose 6-phosphate <=> D-Fructose 6-phosphate (R13199, EC 5.3.1.9). Catalysed by glucose-6-phosphate isomerase: MM221_04210.
Step 3: D-Fructose 6-phosphate => D-Fructose 1,6-bisphosphate. ATP + D-Fructose 6-phosphate <=> ADP + D-Fructose 1,6-bisphosphate (R00756, EC 2.7.1.11). Catalysed by 6-phosphofructokinase 1: pfkA (MM221_03065), pfkA (MM221_20535).
Step 4: D-Fructose 1,6-bisphosphate <=> Glycerone phosphate + D-Glyceraldehyde 3-phosphate (R01068, EC 4.1.2.13). Catalysed by fructose-bisphosphate aldolase, class II: fba (MM221_06960).
Step 5: Glycerone phosphate <=> D-Glyceraldehyde 3-phosphate. D-Glyceraldehyde 3-phosphate <=> Glycerone phosphate (R01015, EC 5.3.1.1). Catalysed by triosephosphate isomerase (TIM): tpiA (MM221_05250).
Step 6: D-Glyceraldehyde 3-phosphate <=> 3-Phospho-D-glyceroyl phosphate. D-Glyceraldehyde 3-phosphate + Orthophosphate + NAD+ <=> 3-Phospho-D-glyceroyl phosphate + NADH + H+ (R01061, EC 1.2.1.12). Catalysed by glyceraldehyde 3-phosphate dehydrogenase (phosphorylating): gap (MM221_05260).
Step 7: 3-Phospho-D-glyceroyl phosphate <=> 3-Phospho-D-glycerate. ATP + 3-Phospho-D-glycerate <=> ADP + 3-Phospho-D-glyceroyl phosphate (R01512, EC 2.7.2.3). Catalysed by phosphoglycerate kinase: MM221_05255.
Step 8: 3-Phospho-D-glycerate <=> 2-Phospho-D-glycerate. 2-Phospho-D-glycerate <=> 3-Phospho-D-glycerate (R01518, EC 5.4.2.12). Catalysed by 2,3-bisphosphoglycerate-independent phosphoglycerate mutase: gpmI (MM221_05245).
Step 9: 2-Phospho-D-glycerate <=> Phosphoenolpyruvate. 2-Phospho-D-glycerate <=> Phosphoenolpyruvate + H2O (R00658, EC 4.2.1.11). Catalysed by enolase 1/2/3: eno (MM221_05240).
Step 10: Phosphoenolpyruvate => Pyruvate. ATP + Pyruvate <=> ADP + Phosphoenolpyruvate (R00200, EC 2.7.1.40). Catalysed by pyruvate kinase: pyk (MM221_03060).

Gluconeogenesis, oxaloacetate => fructose-6P (module M00003, complete in this genome)
Step 1: Oxaloacetate => Phosphoenolpyruvate. ATP + Oxaloacetate <=> ADP + Phosphoenolpyruvate + CO2 (R00341, EC 4.1.1.49). Catalysed by phosphoenolpyruvate carboxykinase (ATP): pckA (MM221_03560).
Step 2: Phosphoenolpyruvate <=> 2-Phospho-D-glycerate. Reaction R00658 (eno), as in step 9 of module M00001.
Step 3: 2-Phospho-D-glycerate <=> 3-Phospho-D-glycerate. Reaction R01518 (gpmI), as in step 8 of module M00001.
Step 4: 3-Phospho-D-glycerate <=> 3-Phospho-D-glyceroyl phosphate. Reaction R01512 (MM221_05255), as in step 7 of module M00001.
Step 5: 3-Phospho-D-glyceroyl phosphate <=> D-Glyceraldehyde 3-phosphate. Reaction R01061 (gap), as in step 6 of module M00001.
Step 6: D-Glyceraldehyde 3-phosphate <=> Glycerone phosphate. Reaction R01015 (tpiA), as in step 5 of module M00001.
Step 7: Glycerone phosphate + D-Glyceraldehyde 3-phosphate <=> D-Fructose 1,6-bisphosphate. Reaction R01068 (fba), as in step 4 of module M00001.
Step 8: D-Fructose 1,6-bisphosphate => D-Fructose 6-phosphate. D-Fructose 1,6-bisphosphate + H2O <=> D-Fructose 6-phosphate + Orthophosphate (R00762, EC 3.1.3.11). Catalysed by fructose-1,6-bisphosphatase II: glpX (MM221_04600), glpX (MM221_06945).

Pyruvate oxidation, pyruvate => acetyl-CoA (module M00307, complete in this genome)
Step 1: Pyruvate + Thiamin diphosphate => 2-(alpha-Hydroxyethyl)thiamine diphosphate. Pyruvate + Thiamin diphosphate <=> 2-(alpha-Hydroxyethyl)thiamine diphosphate + CO2 (R00014, EC 1.2.4.1). Catalysed by pyruvate dehydrogenase E1 component subunit alpha: pdhA (MM221_01200); pyruvate dehydrogenase E1 component subunit beta: MM221_01195.
Step 2: 2-(alpha-Hydroxyethyl)thiamine diphosphate + Enzyme N6-(lipoyl)lysine <=> [Dihydrolipoyllysine-residue acetyltransferase] S-acetyldihydrolipoyllysine + Thiamin diphosphate (R03270, EC 1.2.4.1). Catalysed by pyruvate dehydrogenase E1 component subunit alpha: pdhA; pyruvate dehydrogenase E1 component subunit beta: MM221_01195.
Step 3: [Dihydrolipoyllysine-residue acetyltransferase] S-acetyldihydrolipoyllysine <=> Acetyl-CoA + Enzyme N6-(dihydrolipoyl)lysine. Acetyl-CoA + Enzyme N6-(dihydrolipoyl)lysine <=> CoA + [Dihydrolipoyllysine-residue acetyltransferase] S-acetyldihydrolipoyllysine (R02569, EC 2.3.1.12). Catalysed by pyruvate dehydrogenase E2 component (dihydrolipoyllysine-residue acetyltransferase): MM221_01190.
Alternative to steps 1-3: Pyruvate => Acetyl-CoA. Pyruvate + CoA + NAD+ <=> Acetyl-CoA + CO2 + NADH + H+ (R00209, EC 1.2.1.104). Catalysed by pyruvate dehydrogenase E1 component subunit alpha: pdhA; pyruvate dehydrogenase E1 component subunit beta: MM221_01195; dihydrolipoyl dehydrogenase: lpdA (MM221_01185), lpdA (MM221_10225), lpdA (MM221_18415); pyruvate dehydrogenase E2 component (dihydrolipoyllysine-residue acetyltransferase): MM221_01190. Alternatively: 2 Reduced ferredoxin + Acetyl-CoA + CO2 + 2 H+ <=> 2 Oxidized ferredoxin + Pyruvate + CoA (R01196, EC 1.2.7.1, 1.2.7.11). Catalysed by pyruvate ferredoxin oxidoreductase alpha subunit: MM221_20765; pyruvate ferredoxin oxidoreductase gamma subunit: MM221_20760; 2-oxoglutarate/2-oxoacid ferredoxin oxidoreductase subunit alpha: MM221_00015; 2-oxoglutarate/2-oxoacid ferredoxin oxidoreductase subunit beta: MM221_00010.
Step 4: Enzyme N6-(dihydrolipoyl)lysine <=> Enzyme N6-(lipoyl)lysine. Enzyme N6-(dihydrolipoyl)lysine + NAD+ <=> Enzyme N6-(lipoyl)lysine + NADH + H+ (R07618, EC 1.8.1.4). Catalysed by dihydrolipoyl dehydrogenase: lpdA.

Further reactions
alpha-D-Glucose <=> beta-D-Glucose (R01602, EC 5.1.3.3). Catalysed by aldose 1-epimerase: MM221_16460.
beta-D-Glucose => beta-D-Glucose 6-phosphate. ATP + beta-D-Glucose <=> ADP + beta-D-Glucose 6-phosphate (R01600, EC 2.7.1.2). Catalysed by glucokinase: MM221_18055.
alpha-D-Glucose 6-phosphate <=> beta-D-Glucose 6-phosphate (R02739, EC 5.3.1.9). Catalysed by glucose-6-phosphate isomerase: MM221_04210.
alpha-D-Glucose 6-phosphate <=> beta-D-Fructose 6-phosphate (R02740, EC 5.3.1.9). Catalysed by glucose-6-phosphate isomerase: MM221_04210.
D-Glyceraldehyde 3-phosphate => 3-Phospho-D-glycerate. D-Glyceraldehyde 3-phosphate + NADP+ + H2O <=> 3-Phospho-D-glycerate + NADPH + H+ (R01058, EC 1.2.1.9). Catalysed by glyceraldehyde-3-phosphate dehydrogenase (NADP+): MM221_04340.
Acetate => Acetyl-CoA. ATP + Acetate + CoA <=> AMP + Diphosphate + Acetyl-CoA (R00235, EC 6.2.1.1). Catalysed by acetyl-CoA synthetase: acsA (MM221_04920), acsA (MM221_19510).
Acetaldehyde <=> Acetate. Acetaldehyde + NAD+ + H2O <=> Acetate + NADH + H+ (R00710, EC 1.2.1.3). Catalysed by aldehyde dehydrogenase (NAD+): MM221_04170, MM221_15210.
(S)-Lactate <=> Pyruvate. (S)-Lactate + NAD+ <=> Pyruvate + NADH + H+ (R00703, EC 1.1.1.27). Catalysed by L-lactate dehydrogenase: MM221_18015.
Ethanol <=> Acetaldehyde. Ethanol + NAD+ <=> Acetaldehyde + NADH + H+ (R00754, EC 1.1.1.1). Catalysed by acetaldehyde dehydrogenase / alcohol dehydrogenase: adhE (MM221_20170).
D-Glucose 1-phosphate <=> alpha-D-Glucose 6-phosphate (R00959, EC 5.4.2.2). Catalysed by phosphoglucomutase: MM221_16485.
D-Glucose => alpha-D-Glucose 6-phosphate. Protein N(pi)-phospho-L-histidine + D-Glucose <=> Protein histidine + alpha-D-Glucose 6-phosphate (R02738, EC 2.7.1.199). Catalysed by sugar PTS system EIIA component: MM221_18645; glucose PTS system EIICBA or EIICB component: ptsG (MM221_05460).
Salicin => Salicin 6-phosphate. Protein N(pi)-phospho-L-histidine + Salicin <=> Protein histidine + Salicin 6-phosphate (R04394, EC 2.7.1.-). Catalysed by sugar PTS system EIIA component: MM221_18645.
Salicin 6-phosphate => beta-D-Glucose 6-phosphate. Salicin 6-phosphate + H2O <=> Salicyl alcohol + beta-D-Glucose 6-phosphate (R05134, EC 3.2.1.86). Catalysed by 6-phospho-beta-glucosidase: MM221_03960; 6-phospho-beta-glucosidase: MM221_05080, bglA (MM221_08060), MM221_08160, MM221_12885, MM221_14040, MM221_14685, MM221_14725, MM221_14765.
Arbutin => Arbutin 6-phosphate. Protein N(pi)-phospho-L-histidine + Arbutin <=> Protein histidine + Arbutin 6-phosphate (R05132, EC 2.7.1.-). Catalysed by sugar PTS system EIIA component: MM221_18645.
Arbutin 6-phosphate => beta-D-Glucose 6-phosphate. Arbutin 6-phosphate + H2O <=> Hydroquinone + beta-D-Glucose 6-phosphate (R05133, EC 3.2.1.86). Catalysed by 6-phospho-beta-glucosidase: MM221_03960; 6-phospho-beta-glucosidase: MM221_05080, bglA, MM221_08160, MM221_12885, MM221_14040, MM221_14685, MM221_14725, MM221_14765.

Compounds on the reference map, across all species
Pyruvate; Acetyl-CoA; D-Glucose; Acetate; Oxaloacetate; Thiamin diphosphate; Phosphoenolpyruvate; Acetaldehyde; D-Fructose 6-phosphate; D-Glucose 1-phosphate; Glycerone phosphate; D-Glyceraldehyde 3-phosphate; (S)-Lactate; 3-Phospho-D-glycerate; beta-D-Glucose; 3-Phospho-D-glyceroyl phosphate; alpha-D-Glucose; D-Fructose 1,6-bisphosphate; Ethanol; 2-Phospho-D-glycerate; alpha-D-Glucose 6-phosphate; 2,3-Bisphospho-D-glycerate; beta-D-Glucose 6-phosphate; Salicin; 2-(alpha-Hydroxyethyl)thiamine diphosphate; Arbutin; Arbutin 6-phosphate; Salicin 6-phosphate; Enzyme N6-(lipoyl)lysine; Enzyme N6-(dihydrolipoyl)lysine; [Dihydrolipoyllysine-residue acetyltransferase] S-acetyldihydrolipoyllysine

Modules complete in this genome
Glycolysis, core module involving three-carbon compounds (M00002)
Gluconeogenesis, oxaloacetate => fructose-6P (M00003)
Glycolysis (Embden-Meyerhof pathway), glucose => pyruvate (M00001)
Pyruvate oxidation, pyruvate => acetyl-CoA (M00307)

Related pathways
Citrate cycle (TCA cycle); Pentose phosphate pathway; Starch and sucrose metabolism; Pyruvate metabolism; Propanoate metabolism; Carbon fixation by Calvin cycle
